L-lysine biosynthesis via DAP pathway in Faecalibacter macacae

Class: Amino-acid biosynthesis. Proteins placed by automatic annotation (unreviewed entries).

Sub-pathway: (S)-tetrahydrodipicolinate from L-aspartate
Step 1 of 4: aspartate kinase (EC 2.7.2.4). Genes: EAH69_06690 (A0A3L9MCL3)
  L-aspartate + ATP = 4-phospho-L-aspartate + ADP [RHEA:23776]
Step 2 of 4: aspartate-semialdehyde dehydrogenase (EC 1.2.1.11). Genes: asd (EAH69_12320, A0A3L9M1I3)
  L-aspartate 4-semialdehyde + phosphate + NADP(+) = 4-phospho-L-aspartate + NADPH + H(+) [RHEA:24284]
Step 3 of 4: 4-hydroxy-tetrahydrodipicolinate synthase (EC 4.3.3.7). Genes: dapA (EAH69_10105, A0A3L9M6K4)
  L-aspartate 4-semialdehyde + pyruvate = (2S,4S)-4-hydroxy-2,3,4,5-tetrahydrodipicolinate + H2O + H(+) [RHEA:34171]
Step 4 of 4: 4-hydroxy-tetrahydrodipicolinate reductase (EC 1.17.1.8). Genes: dapB (EAH69_12800, A0A3L9M1C0)
  (S)-2,3,4,5-tetrahydrodipicolinate + NADP(+) + H2O = (2S,4S)-4-hydroxy-2,3,4,5-tetrahydrodipicolinate + NADPH + H(+) [RHEA:35331]
  (S)-2,3,4,5-tetrahydrodipicolinate + NAD(+) + H2O = (2S,4S)-4-hydroxy-2,3,4,5-tetrahydrodipicolinate + NADH + H(+) [RHEA:35323]

Sub-pathway: DL-2,6-diaminopimelate from LL-2,6-diaminopimelate
Step 1 of 1: diaminopimelate epimerase (EC 5.1.1.7). Genes: dapF (EAH69_00575, A0A3L9MIL6)
  (2S,6S)-2,6-diaminopimelate = meso-2,6-diaminopimelate [RHEA:15393]

Sub-pathway: L-lysine from DL-2,6-diaminopimelate
Step 1 of 1: diaminopimelate decarboxylase (EC 4.1.1.20). Genes: lysA (EAH69_11995, A0A3L9M3R8)
  meso-2,6-diaminopimelate + H(+) = L-lysine + CO2 [RHEA:15101]
